A KEGG organism pathway
Organism: Heliorestis convoluta (Prokaryotes > Bacteria > Clostridia > Heliorestis)
Projected from a reference pathway through KEGG orthologs, so not all of it need apply to this organism.

[Reactions]
- L-Tyrosine <=> 3-(4-Hydroxyphenyl)pyruvate. L-Tyrosine + 2-Oxoglutarate <=> 3-(4-Hydroxyphenyl)pyruvate + L-Glutamate (R00734, EC 2.6.1.1, 2.6.1.9). Catalysed by histidinol-phosphate aminotransferase: hisC (FTV88_2936); aspartate aminotransferase: FTV88_0212.
- 3,4-Dihydroxyphenylethyleneglycol <=> 3,4-Dihydroxymandelaldehyde. 3,4-Dihydroxyphenylethyleneglycol + NAD+ <=> 3,4-Dihydroxymandelaldehyde + NADH + H+ (R04880, EC 1.1.1.1). Catalysed by acetaldehyde dehydrogenase / alcohol dehydrogenase: FTV88_1494; alcohol dehydrogenase: FTV88_2264.

Name of this pathway: Tyrosine metabolism - Heliorestis convoluta
KEGG pathway hcv00350
Class: Metabolism > Amino acid metabolism
